Suberin biosynthesis

Organism: Beta vulgaris
Source: Plant Reactome R-BVU-1119418; GO: suberin biosynthetic process (GO:0010345)

Inferred computationally, by protein orthology, from the curated rice pathway; names of forms and residue numbers follow that pathway's proteins.

Parent pathway: Secondary metabolism

Steps, following the curated links (steps without a link are placed after those that make their inputs):

Reaction 1: Phenylalanine ammonia-lyase
L-Phe => NH3 + trans-cinnamate
Takes place in: cytosol
Catalyst: LOC104898673, phenylalanine ammonia-lyase activity (EC 4.3.1.24)
Where:
  L-Phe = L-phenylalanine zwitterion
  trans-cinnamate = trans-cinnamic acid
Follows, from another pathway: aromatic amino acid transferase (in Phenylalanine biosynthesis I)
Next: step 2

Reaction 2: Trans-cinnamate 4-monooxygenase
trans-cinnamate + O2 + NADPH + H+ => H2O + NADP+ + 4-coumarate
Takes place in: cytosol
Catalyst: LOC104900289, trans-cinnamate 4-monooxygenase activity (EC 1.14.14.91)
Where:
  4-coumarate = trans-4-coumaric acid

Reaction 3: ferulate+coenzyme A+ATP->feruloyl-CoA+AMP+diphosphate
ATP + CoA-SH + ferulate => AMP + PPi + feruloyl-CoA
Takes place in: cytosol
Catalyst: AMP-binding domain containing protein (LOC_OS02G46970.1), CoA-ligase activity
Where:
  CoA-SH = coenzyme A(4-)
  ferulate = trans-ferulic acid
  feruloyl-CoA = trans-feruloyl-CoA
  AMP-binding domain containing protein (LOC_OS02G46970.1) = any of LOC104888010, LOC104902419

Reaction 4: caffeate+coenzyme A+ATP->caffeoyl-CoA+AMP+diphosphate
ATP + CoA-SH + caffeate => AMP + PPi + caffeoyl-CoA
Takes place in: cytosol
Catalyst: AMP-binding domain containing protein (LOC_OS02G46970.1), CoA-ligase activity
Where:
  caffeate = cis-caffeic acid

Members (4): LOC104888010, LOC104898673, LOC104900289, LOC104902419